Cysteine Metabolism in Clostridium thermobutyricum DSM 4928
Subsystem of EMBL GEMs Clostridium thermobutyricum DSM 4928, a genome-scale metabolic model of Clostridium thermobutyricum DSM 4928. It holds 10 reactions and 10 genes.
The model file names no subsystems; reactions are grouped by the subsystem or pathway that their identifiers have in BiGG, VMH, KEGG or MetaCyc, so a group may be only a fragment of its pathway.

reaction | equation | compartment | EC | gene rule | PMID
Alanyl aminopeptidase (cys-gly) | Cys-Gly + H2O → L-Cysteine + Glycine | cytosol | 3.4.13.18 | WP_080022246.1 or WP_080022532.1 or WP_080023564.1 | -
Cysteine desulfurase | L-Cysteine → L-Alanine + Sulfur | cytosol | - | WP_080022532.1 | -
Sulfate adenyltransferase | ATP + GTP + H2O + Sulfate → Adenosine 5'-phosphosulfate + GDP + Phosphate + Diphosphate | cytosol | 2.7.7.4 | WP_002598904.1 | -
Adenylyl-sulfate kinase | Adenosine 5'-phosphosulfate + ATP → ADP + H+ + 3'-Phosphoadenylyl sulfate | cytosol | 2.7.1.25 | WP_080023221.1 | -
Phosphoadenylyl-sulfate reductase (thioredoxin) | 3'-Phosphoadenylyl sulfate + Reduced thioredoxin → 2 H+ + Adenosine 3',5'-bisphosphate + Sulfite + Oxidized thioredoxin | cytosol | 1.8.4.8 | WP_080022167.1 or WP_080023938.1 | -
3',5'-bisphosphate nucleotidase | H2O + Adenosine 3',5'-bisphosphate → AMP + Phosphate | cytosol | 3.1.3.7 | - | -
Sulfite reductase  NADPH2 | 5 H+ + 3 NADPH + Sulfite → 3 H2O + Hydrogen sulfide + 3 NADP+ | cytosol | 1.8.1.2 | - | -
Cysteine synthase | O-Acetyl-L-serine + Hydrogen sulfide → Acetate + L-Cysteine + H+ | cytosol | 2.5.1.65 | WP_080022366.1 | -
Phosphoadenylyl-sulfate reductase (glutaredoxin) | Glutaredoxin (reduced) + 3'-Phosphoadenylyl sulfate → Glutaredoxin (oxidized) + 2 H+ + Adenosine 3',5'-bisphosphate + Sulfite | cytosol | 1.8.4.8 | WP_002598930.1 | -
Serine O-acetyltransferase | Acetyl-CoA + L-Serine ⇌ O-Acetyl-L-serine + CoA | cytosol | 2.3.1.30 | WP_080022365.1 | -

Genes: WP_080023221.1, WP_080022246.1, WP_080022532.1, WP_080023564.1, WP_080022366.1, WP_080022167.1, WP_080023938.1, WP_002598930.1, WP_002598904.1, WP_080022365.1